# Bacterial secretion system - Thomasclavelia ramosa
KEGG pathway erm03070
Organism: Thomasclavelia ramosa (Prokaryotes > Bacteria > other Bacillota > Thomasclavelia)
Derived from the reference map by orthology, which does not show that the pathway is active here.
Class: Environmental Information Processing > Membrane transport

Genes
secE (EYR00_13355): preprotein translocase subunit SecE [K03073]
secG (EYR00_12105): preprotein translocase subunit SecG [K03075]
secY (EYR00_13850): preprotein translocase subunit SecY [K03076]
yidC (EYR00_15530): membrane protein insertase YidC [K03217]
secA (EYR00_10735): preprotein translocase subunit SecA [K03070; EC 7.4.2.8]
ftsY (EYR00_07265): signal recognition particle-docking protein FtsY [K03110]
EYR00_07275: signal recognition particle protein [K03106; EC 3.6.5.4]
